Organism: Mycobacterium kumamotonense. Proteins placed by automatic annotation (unreviewed entries).

Member: 3-hydroxyacyl-CoA dehydrogenase (EC 1.1.1.35). Genes: ACT18_01120 (A0A1B8SLB9)
  a (3S)-3-hydroxyacyl-CoA + NAD(+) = a 3-oxoacyl-CoA + NADH + H(+) [RHEA:22432]
Other members. Genes: ACT18_19740 (A0A1B8SB98)

Pathway: fatty acid beta-oxidation (lipid metabolism) in Mycobacterium kumamotonense.
